KBase model GCF_000025865.1: Pyruvate metabolism
Organism: Methanohalophilus mahii DSM 5219
5 reactions and 4 genes.
The model file names no subsystems; reactions are grouped by the subsystem or pathway that their identifiers have in BiGG, VMH, KEGG or MetaCyc, so a group may be only a fragment of its pathway.

reaction | equation | compartment | EC | gene rule | PMID
(S)-Malate:NADP+ oxidoreductase(oxaloacetate-decarboxylating) | NADP + L-Malate -> NADPH + CO2 + Pyruvate | cytosol | 1.1.1.40 | MMAH_RS02360 | -
ATP:pyruvate,water phosphotransferase | H2O + ATP + Pyruvate -> Phosphate + AMP + Phosphoenolpyruvate + 3 H+ | cytosol | 2.7.9.2 | ppsA and MMAH_RS05410 | -
ATP:pyruvate,phosphate phosphotransferase | ATP + Phosphate + Pyruvate <-> PPi + AMP + Phosphoenolpyruvate + 2 H+ | cytosol | 2.7.9.1 | ppdK | -
phosphate:oxaloacetate carboxy-lyase (adding phosphate;phosphoenolpyruvate-forming) | H2O + CO2 + Phosphoenolpyruvate -> Phosphate + Oxaloacetate + H+ | cytosol | 4.1.1.31 | - | -
Acetyl phosphate phosphohydrolase | H2O + Acetylphosphate -> Phosphate + Acetate + H+ | cytosol | 3.6.1.7 | - | -